PIP5K1C: predicted functional interactions
Reactome functional interaction network. Organism: Homo sapiens.

- PIP5K1C has a predicted functional interaction (classifier score) with AP2A2 (0.91), AP2B1 (0.94), PIP5K1A (0.88), PIP5KL1 (0.88), RHOJ (0.89), SNX5 (0.91), TLN2 (0.91).